Porphyrin and chlorophyll metabolism in unclassified Prevotella (metagenomic species pangenome msp_0948)
Subsystem of Gut microbiome atlas model msp_0948, a genome-scale metabolic model of unclassified Prevotella (metagenomic species pangenome msp_0948). It holds 8 reactions.
The model file names no subsystems; reactions are grouped by the subsystem or pathway that their identifiers have in BiGG, VMH, KEGG or MetaCyc, so a group may be only a fragment of its pathway.

- 2 5-Aminolevulinate -> 2 H2O + H+ + Porphobilinogen in the cytosol. 5-Aminolevulinate hydro-lyase(adding 5-aminolevulinate and (EC 4.2.1.24), no gene assigned.
- H2O + 4 Porphobilinogen -> 4 NH3 + Hydroxymethylbilane in the cytosol. Porphobilinogen ammonia-lyase (polymerizing) (EC 2.5.1.61, 4.3.1.8), no gene assigned.
- Hydroxymethylbilane <-> H2O + UroporphyrinogenIII in the cytosol. Hydroxymethylbilane hydro-lyase(cyclizing) (EC 4.2.1.75), no gene assigned.
- Protoporphyrin + Fe2+ -> Heme + 2 H+ in the cytosol. Protoporphyrin ferro-lyase (EC 4.99.1.1), no gene assigned.
- 5-Aminolevulinate <-> L-Glutamate1-semialdehyde in the cytosol. (S)-4-Amino-5-oxopentanoate 4,5-aminomutase (EC 5.4.3.8), no gene assigned.
- NADPH + H+ + L-Glutamyl-tRNA-Glu <-> NADP + L-Glutamate1-semialdehyde + tRNA-Glu in the cytosol. L-glutamate-semialdehyde: NADP+ (EC 1.2.1.70), no gene assigned.
- ATP + L-Glutamate + H+ + tRNA-Glu -> PPi + AMP + L-Glutamyl-tRNA-Glu in the cytosol. L-Glutamate:tRNA(Glu) ligase (AMP-forming) (EC 6.1.1.17, 6.1.1.24), no gene assigned.
- 2 S-Adenosyl-L-methionine + CoproporphyrinogenIII <-> 2 CO2 + 2 L-Methionine + ProtoporphyrinogenIX + 2 5'-Deoxyadenosine in the cytosol. coproporphyrinogen-III:S-adenosyl-L-methionine (EC 1.3.99.22), no gene assigned.